One subsystem of 679663.3 (emmamglass/ProbioticsAndWomensHealth), a genome-scale metabolic model of Corynebacterium canis: 20 reactions and 6 genes.
The model file names no subsystems; reactions are grouped by the subsystem or pathway that their identifiers have in BiGG, VMH, KEGG or MetaCyc, so a group may be only a fragment of its pathway.
Identifiers like nzo:SAMEA4504057_0298 are KEGG genes, often of other species, which seem to stand in for this genome's matching genes.

1. Trichloroethanol:NAD+ oxidoreductase, EC 1.1.1.1
   Chloral hydrate + NADH + H+ <=> Trichloroethanol + H2O + NAD  (cytosol)
   Genes: nzo:SAMEA4504057_0298 or ret:RHE_CH00460 or cmv:CMUST_13755 or lys:LBYS11_11750 or blf:BLIF_0541

2. glutathione-S-transferase, EC 2.5.1.18
   2,3-Epoxyaflatoxin B1 + GSH <=> Aflatoxin B1exo-8,9-epoxide-GSH  (cytosol)
   Genes: hsi:BOX17_13615

3. 1,1-Dichloroethylene-Epoxide:Glutathione S-(Chloroepoxyethyl)Transferase [2-(S-Glutathionyl)Acetyl-Chloride-Forming], EC 2.5.1.18
   2,2-Dichlorooxirane + GSH <=> 2-(S-Glutathionyl)acetyl chloride + H+ + Cl-  (cytosol)
   Genes: hsi:BOX17_13615

4. Trichloroethene:Glutathione S-(1,2-Dichlorovinyl)Transferase, EC 2.5.1.18
   TCE + GSH <=> DCVG + H+ + Cl-  (cytosol)
   Genes: hsi:BOX17_13615

5. 2-(S-Glutathionyl)Acetyl-Chloride:Glutathione 2-(S-Glutathionyl)Acetyltransferase, EC 2.5.1.18
   GSH + 2-(S-Glutathionyl)acetyl chloride <=> 2-(S-Glutathionyl)acetyl glutathione + H+ + Cl-  (cytosol)
   Genes: hsi:BOX17_13615

6. Chloroacetyl-Chloride:Glutathione S-Chloroacetyltransferase, EC 2.5.1.18
   Chloroacetyl chloride + GSH <=> S-(2-Chloroacetyl)glutathione + H+ + Cl-  (cytosol)
   Genes: hsi:BOX17_13615

7. 1-Nitro-5-Hydroxy-6-Glutathionyl-5,6-Dihydronaphthalene Glutathione-Lyase (Epoxide-Forming), EC 2.5.1.18
   1-Nitronaphthalene-5,6-oxide + GSH <=> 1-Nitro-5-hydroxy-6-glutathionyl-5,6-dihydronaphthalene  (cytosol)
   Genes: hsi:BOX17_13615

8. 1-Nitro-7-Hydroxy-8-Glutathionyl-7,8-Dihydronaphthalene Glutathione-Lyase (Epoxide-Forming), EC 2.5.1.18
   1-Nitronaphthalene-7,8-oxide + GSH <=> 1-Nitro-7-hydroxy-8-glutathionyl-7,8-dihydronaphthalene  (cytosol)
   Genes: hsi:BOX17_13615

9. 2,3-Dihydro-2-S-Glutathionyl-3-Hydroxy Bromobenzene Glutathione-Lyase (Epoxide-Forming), EC 2.5.1.18
   Bromobenzene-2,3-oxide + GSH <=> 2,3-Dihydro-2-S-glutathionyl-3-hydroxy bromobenzene  (cytosol)
   Genes: hsi:BOX17_13615

10. 7,8-dihydro-7-hydroxy-8-S-glutathionyl-benzo[a]pyrene hydrolase, EC 2.5.1.18
   Benzo[a]pyrene-cis-7,8-dihydrodiol + GSH <=> 7,8-Dihydro-7-hydroxy-8-S-glutathionyl-benzo[a]pyrene + H2O  (cytosol)
   Genes: hsi:BOX17_13615

11. (1S)-Hydroxy-(2S)-Glutathionyl-1,2-Dihydronaphthalene Glutathione-Lyase (Epoxide-Forming), EC 2.5.1.18
   (1S,2R)-Naphthalene epoxide + GSH <=> (1S)-Hydroxy-(2S)-glutathionyl-1,2-dihydronaphthalene  (cytosol)
   Genes: hsi:BOX17_13615

12. S-(2,2-Dichloro-1-Hydroxy)Ethyl-Glutathione 2,2-Dichloroacetaldehyde-Lyase (Glutathione-Forming), EC 2.5.1.18
   2,2-Dichloroacetaldehyde + GSH <=> S-(2,2-Dichloro-1-hydroxy)ethyl glutathione  (cytosol)
   Genes: hsi:BOX17_13615

13. 4,5-Dihydro-4-Hydroxy-5-S-Glutathionyl-Benzo[A]Pyrene Glutathione-Lyase (Epoxide-Forming), EC 2.5.1.18
   Benzo[a]pyrene-4,5-oxide + GSH <=> 4,5-Dihydro-4-hydroxy-5-S-glutathionyl-benzo[a]pyrene  (cytosol)
   Genes: hsi:BOX17_13615

14. 2-Bromoacetaldehyde:Glutathione S-(Formylmethyl)Transferase, EC 2.5.1.18
   2-Bromoacetaldehyde + GSH <=> HBr + S-(Formylmethyl)glutathione + H+  (cytosol)
   Genes: hsi:BOX17_13615

15. 1,2-Dibromoethane:Glutathione Ethylenetransferase, EC 2.5.1.18
   1,2-Dibromoethane + GSH <=> Glutathione episulfonium ion + H+ + 2 HBr  (cytosol)
   Genes: hsi:BOX17_13615

16. (1R)-Glutathionyl-(2R)-Hydroxy-1,2-Dihydronaphthalene Glutathione-Lyase (Epoxide-Forming), EC 2.5.1.18
   GSH + (1S,2R)-Naphthalene epoxide <=> (1R)-Glutathionyl-(2R)-hydroxy-1,2-dihydronaphthalene  (cytosol)
   Genes: hsi:BOX17_13615

17. 3,4-Dihydro-3-Hydroxy-4-S-Glutathionyl Bromobenzene Glutathione-Lyase (Epoxide-Forming), EC 2.5.1.18
   Bromobenzene-3,4-oxide + GSH <=> 3,4-Dihydro-3-hydroxy-4-S-glutathionyl bromobenzene  (cytosol)
   Genes: hsi:BOX17_13615

18. 1-Nitro-5-Glutathionyl-6-Hydroxy-5,6-Dihydronaphthalene Glutathione-Lyase (Epoxide-Forming), EC 2.5.1.18
   GSH + 1-Nitronaphthalene-5,6-oxide <=> 1-Nitro-5-glutathionyl-6-hydroxy-5,6-dihydronaphthalene  (cytosol)
   Genes: hsi:BOX17_13615

19. (1R)-Hydroxy-(2R)-Glutathionyl-1,2-Dihydronaphthalene Glutathione-Lyase (Epoxide-Forming), EC 2.5.1.18
   (1R,2S)-Naphthalene epoxide + GSH <=> (1R)-Hydroxy-(2R)-glutathionyl-1,2-dihydronaphthalene  (cytosol)
   Genes: hsi:BOX17_13615

20. 1-Nitro-7-Glutathionyl-8-Hydroxy-7,8-Dihydronaphthalene Glutathione-Lyase (Epoxide-Forming), EC 2.5.1.18
   GSH + 1-Nitronaphthalene-7,8-oxide <=> 1-Nitro-7-glutathionyl-8-hydroxy-7,8-dihydronaphthalene  (cytosol)
   Genes: hsi:BOX17_13615

Subsystem: Metabolism of xenobiotics by cytochrome P450